IMP biosynthesis via de novo pathway in Wigglesworthia glossinidia endosymbiont of Glossina morsitans morsitans (Yale colony)

Class: Purine metabolism. Proteins placed by automatic annotation (unreviewed entries).

Sub-pathway: IMP from 5-formamido-1-(5-phospho-D-ribosyl)imidazole-4-carboxamide
Step 1 of 1: IMP cyclohydrolase (EC 3.5.4.10); phosphoribosylaminoimidazolecarboxamide formyltransferase (EC 2.1.2.3). Genes: purH (WIGMOR_0244, H6Q4M6)
  IMP + H2O = 5-formamido-1-(5-phospho-D-ribosyl)imidazole-4-carboxamide [RHEA:18445]
  (6R)-10-formyltetrahydrofolate + 5-amino-1-(5-phospho-beta-D-ribosyl)imidazole-4-carboxamide = 5-formamido-1-(5-phospho-D-ribosyl)imidazole-4-carboxamide + (6S)-5,6,7,8-tetrahydrofolate [RHEA:22192]

Sub-pathway: N(1)-(5-phospho-D-ribosyl)glycinamide from 5-phospho-alpha-D-ribose 1-diphosphate
Step 1 of 2: amidophosphoribosyltransferase (EC 2.4.2.14). Genes: purF (WIGMOR_0460, H6Q504)
  5-phospho-beta-D-ribosylamine + L-glutamate + diphosphate = 5-phospho-alpha-D-ribose 1-diphosphate + L-glutamine + H2O [RHEA:14905]
Step 2 of 2: phosphoribosylamine--glycine ligase (EC 6.3.4.13). Genes: purD (WIGMOR_0245, H6Q4M7)
  5-phospho-beta-D-ribosylamine + glycine + ATP = N(1)-(5-phospho-beta-D-ribosyl)glycinamide + ADP + phosphate + H(+) [RHEA:17453]

Sub-pathway: N(2)-formyl-N(1)-(5-phospho-D-ribosyl)glycinamide from N(1)-(5-phospho-D-ribosyl)glycinamide (formate route)
Step 1 of 1: phosphoribosylglycinamide formyltransferase 2 (EC 6.3.1.21). Genes: purT (WIGMOR_0486, H6Q526)
  N(1)-(5-phospho-beta-D-ribosyl)glycinamide + formate + ATP = N(2)-formyl-N(1)-(5-phospho-beta-D-ribosyl)glycinamide + ADP + phosphate + H(+) [RHEA:24829]

Sub-pathway: 5-amino-1-(5-phospho-D-ribosyl)imidazole from N(2)-formyl-N(1)-(5-phospho-D-ribosyl)glycinamide
Step 1 of 2: phosphoribosylformylglycinamidine synthase (EC 6.3.5.3). Genes: purL (WIGMOR_0647, H6Q5H6)
  N(2)-formyl-N(1)-(5-phospho-beta-D-ribosyl)glycinamide + L-glutamine + ATP + H2O = 2-formamido-N(1)-(5-O-phospho-beta-D-ribosyl)acetamidine + L-glutamate + ADP + phosphate + H(+) [RHEA:17129]
Step 2 of 2: phosphoribosylformylglycinamidine cyclo-ligase (EC 6.3.3.1). Genes: purM (WIGMOR_0436, H6Q4Y3)
  2-formamido-N(1)-(5-O-phospho-beta-D-ribosyl)acetamidine + ATP = 5-amino-1-(5-phospho-beta-D-ribosyl)imidazole + ADP + phosphate + H(+) [RHEA:23032]

Sub-pathway: 5-amino-1-(5-phospho-D-ribosyl)imidazole-4-carboxylate from 5-amino-1-(5-phospho-D-ribosyl)imidazole (N5-CAIR route)
Step 2 of 2: 5-(carboxyamino)imidazole ribonucleotide mutase (EC 5.4.99.18). Genes: purE (WIGMOR_0536, H6Q572)
  5-carboxyamino-1-(5-phospho-D-ribosyl)imidazole + H(+) = 5-amino-1-(5-phospho-D-ribosyl)imidazole-4-carboxylate [RHEA:13193]

Sub-pathway: 5-amino-1-(5-phospho-D-ribosyl)imidazole-4-carboxamide from 5-amino-1-(5-phospho-D-ribosyl)imidazole-4-carboxylate
Step 1 of 2: phosphoribosylaminoimidazolesuccinocarboxamide synthase (EC 6.3.2.6). Genes: purC (WIGMOR_0438, H6Q4Y5)
  5-amino-1-(5-phospho-D-ribosyl)imidazole-4-carboxylate + L-aspartate + ATP = (2S)-2-[5-amino-1-(5-phospho-beta-D-ribosyl)imidazole-4-carboxamido]succinate + ADP + phosphate + 2 H(+) [RHEA:22628]
Step 2 of 2: adenylosuccinate lyase (EC 4.3.2.2). Genes: purB (WIGMOR_0109, H6Q5R4)
  N(6)-(1,2-dicarboxyethyl)-AMP = fumarate + AMP [RHEA:16853]
  (2S)-2-[5-amino-1-(5-phospho-beta-D-ribosyl)imidazole-4-carboxamido]succinate = 5-amino-1-(5-phospho-beta-D-ribosyl)imidazole-4-carboxamide + fumarate [RHEA:23920]
